One subsystem of AGORA2 Bacillus licheniformis 5NAP23, a genome-scale metabolic model of Bacillus licheniformis 5NAP23, version 2.01: 3 reactions and 10 genes.

- 2 H+ + 2 superoxide → Hydrogen peroxide + O2 in the cytosol. Superoxide Dismutase (EC 1.15.1.1), encoded by Bacillus_licheniformis_5NAP23__.RAST.CDS.2660 or Bacillus_licheniformis_5NAP23__.RAST.CDS.3105 or Bacillus_licheniformis_5NAP23__.RAST.CDS.3097. KEGG R00275; MetaNetX MNXR104498.
- Hydrogen peroxide + Reduced thioredoxin → 2 H2O + Oxidized thioredoxin in the cytosol. hydrogen peroxide reductase (thioredoxin) (EC 1.11.1.7), encoded by Bacillus_licheniformis_5NAP23__.RAST.CDS.1479 or Bacillus_licheniformis_5NAP23__.RAST.CDS.970 or Bacillus_licheniformis_5NAP23__.RAST.CDS.2313 or Bacillus_licheniformis_5NAP23__.RAST.CDS.2538. MetaNetX MNXR84323.
- 2 Hydrogen peroxide → 2 H2O + O2 in the cytosol. Hydrogen-Peroxide:Hydrogen-Peroxide Oxidoreductase Ec:1.11.1.6, encoded by Bacillus_licheniformis_5NAP23__.RAST.CDS.558 or Bacillus_licheniformis_5NAP23__.RAST.CDS.559 or Bacillus_licheniformis_5NAP23__.RAST.CDS.643. MetaNetX MNXR1045.

Subsystem: ROS detoxification